Organism: Setaria italica
Source: MapMan bin assignment (PLAZA 5.0)

Genes assigned to this bin (2):
- Seita.5G371100
- Seita.9G468000

MapMan bin: Solute transport > primary active transport > V-type ATPase complex > membrane V0 subcomplex > subunit a
Identifier: 24.1.1.1.1
Parent bin: Solute transport > primary active transport > V-type ATPase complex > membrane V0 subcomplex
